Menaquinone biosynthesis in Yersinia canariae

Class: Quinol/quinone metabolism. Proteins placed by automatic annotation (unreviewed entries).

Sub-pathway: menaquinol from 1,4-dihydroxy-2-naphthoate
Step 1 of 2: 1,4-dihydroxy-2-naphthoate polyprenyltransferase (EC 2.5.1.74). Genes: menA (F0T03_00530, A0A857EUK7)
  an all-trans-polyprenyl diphosphate + 1,4-dihydroxy-2-naphthoate + H(+) = a 2-demethylmenaquinol + CO2 + diphosphate [RHEA:26478]
Step 2 of 2: demethylmenaquinone methyltransferase (EC 2.1.1.163); 2-methoxy-6-polyprenyl-1,4-benzoquinol methylase (EC 2.1.1.201). Genes: ubiE (F0T03_01305, A0A857EVB9)
  a 2-demethylmenaquinol + S-adenosyl-L-methionine = a menaquinol + S-adenosyl-L-homocysteine + H(+) [RHEA:42640]
  a 2-methoxy-6-(all-trans-polyprenyl)benzene-1,4-diol + S-adenosyl-L-methionine = a 5-methoxy-2-methyl-3-(all-trans-polyprenyl)benzene-1,4-diol + S-adenosyl-L-homocysteine + H(+) [RHEA:28286]

Not placed at a step:
Member: o-succinylbenzoate synthase (EC 4.2.1.113). Genes: menC (F0T03_07800, A0A857EZX0)
  (1R,6R)-6-hydroxy-2-succinyl-cyclohexa-2,4-diene-1-carboxylate = 2-succinylbenzoate + H2O [RHEA:10196]
Member: isochorismate synthase (EC 5.4.4.2). Genes: menF (F0T03_07780, A0A857EZ45)
  chorismate = isochorismate [RHEA:18985]
Member: 2-succinyl-5-enolpyruvyl-6-hydroxy-3-cyclohexene-1-carboxylic-acid synthase (EC 2.2.1.9). Genes: menD (F0T03_07785, A0A857EXD1)
  isochorismate + 2-oxoglutarate + H(+) = 5-enolpyruvoyl-6-hydroxy-2-succinyl-cyclohex-3-ene-1-carboxylate + CO2 [RHEA:25593]
Member: 2-succinyl-6-hydroxy-2,4-cyclohexadiene-1-carboxylate synthase (EC 4.2.99.20). Genes: menH (F0T03_07790, A0A857EXC0)
  5-enolpyruvoyl-6-hydroxy-2-succinyl-cyclohex-3-ene-1-carboxylate = (1R,6R)-6-hydroxy-2-succinyl-cyclohexa-2,4-diene-1-carboxylate + pyruvate [RHEA:25597]
Member: 1,4-dihydroxy-2-naphthoyl-CoA hydrolase (EC 3.1.2.28). Genes: menI (F0T03_10170, A0A857EZ31)
  1,4-dihydroxy-2-naphthoyl-CoA + H2O = 1,4-dihydroxy-2-naphthoate + CoA + H(+) [RHEA:26309]
Member: 1,4-dihydroxy-2-naphthoyl-CoA synthase (EC 4.1.3.36). Genes: menB (F0T03_07795, A0A857EXS1)
  2-succinylbenzoyl-CoA + H(+) = 1,4-dihydroxy-2-naphthoyl-CoA + H2O [RHEA:26562]
